L-cysteine biosynthesis in Microvirga mediterraneensis

Class: Amino-acid biosynthesis. Proteins placed by automatic annotation (unreviewed entries).

Sub-pathway: L-cysteine from L-serine
Step 1 of 2: serine O-acetyltransferase (EC 2.3.1.30). Genes: cysE (H0S73_17570, A0A838BSF7)
  L-serine + acetyl-CoA = O-acetyl-L-serine + CoA [RHEA:24560]
